Organism: Microbacterium foliorum. Proteins placed by automatic annotation (unreviewed entries).

Sub-pathway: (S)-dihydroorotate from bicarbonate
Step 1 of 3: carbamoyl-phosphate synthase (glutamine-hydrolyzing) (EC 6.3.5.5); glutaminase (EC 3.5.1.2). Genes: carA (RN50_02759, A0A0F0K9G9)
  hydrogencarbonate + L-glutamine + 2 ATP + H2O = carbamoyl phosphate + L-glutamate + 2 ADP + phosphate + 2 H(+) [RHEA:18633]
  L-glutamine + H2O = L-glutamate + NH4(+) [RHEA:15889]
Step 1 of 3: carbamoyl-phosphate synthase (glutamine-hydrolyzing) (EC 6.3.5.5); carbamoyl-phosphate synthase (ammonia) (EC 6.3.4.16). Genes: carB_2 (RN50_02760, A0A0F0K9R9)
  hydrogencarbonate + L-glutamine + 2 ATP + H2O = carbamoyl phosphate + L-glutamate + 2 ADP + phosphate + 2 H(+) [RHEA:18633]
  hydrogencarbonate + NH4(+) + 2 ATP = carbamoyl phosphate + 2 ADP + phosphate + 2 H(+) [RHEA:18029]
Step 2 of 3: aspartate carbamoyltransferase (EC 2.1.3.2). Genes: pyrB (RN50_02756, A0A0F0KB86)
  carbamoyl phosphate + L-aspartate = N-carbamoyl-L-aspartate + phosphate + H(+) [RHEA:20013]
Step 3 of 3: dihydroorotase (EC 3.5.2.3). Genes: pyrC (RN50_02757, A0A0F0KBU6)
  (S)-dihydroorotate + H2O = N-carbamoyl-L-aspartate + H(+) [RHEA:24296]

Sub-pathway: orotate from (S)-dihydroorotate (quinone route)
Step 1 of 1: dihydroorotate dehydrogenase (quinone) (EC 1.3.5.2). Genes: pyrD (RN50_01343, A0A0F0KQC4)
  (S)-dihydroorotate + a quinone = orotate + a quinol [RHEA:30187]

Sub-pathway: UMP from orotate
Step 1 of 2: orotate phosphoribosyltransferase (EC 2.4.2.10). Genes: pyrE_1 (RN50_00866, A0A0F0KT98)
  orotidine 5'-phosphate + diphosphate = orotate + 5-phospho-alpha-D-ribose 1-diphosphate [RHEA:10380]
Step 2 of 2: orotidine-5'-phosphate decarboxylase (EC 4.1.1.23). Genes: RN50_02761 (A0A0F0KB91)
  orotidine 5'-phosphate + H(+) = UMP + CO2 [RHEA:11596]

Pathway: UMP biosynthesis via de novo pathway (pyrimidine metabolism) in Microbacterium foliorum.
